A KEGG organism pathway
Organism: Latilactobacillus curvatus (Prokaryotes > Bacteria > Bacilli > Latilactobacillus)
Derived from the reference map by orthology, which does not show that the pathway is active here.

## Reactions
D-Glucose 1-phosphate => UDP-glucose. UTP + D-Glucose 1-phosphate <=> Diphosphate + UDP-glucose (R00289, EC 2.7.7.9). Catalysed by UTP--glucose-1-phosphate uridylyltransferase: FBA2_07495.
3-Dehydro-L-gulonate 6-phosphate => L-Xylulose 5-phosphate. 3-Dehydro-L-gulonate 6-phosphate + H+ <=> L-Xylulose 5-phosphate + CO2 (R07125, EC 4.1.1.85). Catalysed by 3-dehydro-L-gulonate-6-phosphate decarboxylase: ulaD (FBA2_01070).
D-Ribulose 5-phosphate <=> D-Xylulose 5-phosphate (R01529, EC 5.1.3.1). Catalysed by ribulose-phosphate 3-epimerase: FBA2_03565.
L-Ribulose 5-phosphate <=> L-Xylulose 5-phosphate (R03244, EC 5.1.3.22). Catalysed by L-ribulose-5-phosphate 3-epimerase: FBA2_01075.
L-Ribulose 5-phosphate <=> D-Xylulose 5-phosphate (R05850, EC 5.1.3.4). Catalysed by L-ribulose-5-phosphate 4-epimerase: araD (FBA2_01080).

The pathway described above: Pentose and glucuronate interconversions - Latilactobacillus curvatus
KEGG pathway lcv00040
Class: Metabolism > Carbohydrate metabolism
